Organism: Halorhabdus tiamatea SARL4B, genome GCF_000470655.1 (Euryarchaeota); 5 of 7 orthologous groups of one pathway present.

- SsuD, Pyrimidine monooxygenase RutA (COG2141; EC 1.14.99.46): HTIA_RS04390 (WP_008525764.1, 342 aa), HTIA_RS06395 (WP_008526292.1, 326 aa)
- PncA, Ureidoacrylate amidohydrolase (COG1335; EC 3.5.1.110): HTIA_RS04145 (WP_008525684.1, 190 aa)
- RidA, Enamine deaminase RidA (COG0251; EC 3.5.99.10): HTIA_RS06610 (WP_008526235.1, 125 aa)
- RutF, NADH-flavin reductase (COG1853; EC 1.5.1.42): HTIA_RS10225 (WP_008523999.1, 165 aa)
- UraA, Xanthine/uracil permease (COG2233): HTIA_RS04690 (WP_008524446.1, 526 aa)
Not found in this genome: NfnB (COG0778), YdfG (COG4221)

Pathway or system: Pyrimidine degradation.
